One subsystem of AGORA2 Raoultella ornithinolytica 10 5246, a genome-scale metabolic model of Raoultella ornithinolytica 10 5246, version 2.01: 34 reactions and 60 genes.

- H2O + Salicin 6-phosphate => 2-(Hydroxymethyl)phenol + D-Glucose 6-phosphate in the cytosol. 6-phospho-beta-glucosidase (EC 3.2.1.86), encoded by HMPREF9690_RS08550 or HMPREF9690_RS24050 or HMPREF9690_RS13695 or HMPREF9690_RS18860 or HMPREF9690_RS20425 or HMPREF9690_RS06155 or HMPREF9690_RS09915.
- D-Glucose 6-phosphate <=> beta-D-glucose 6-phosphate in the cytosol. alpha-D-Glucose 6-phosphate ketol-isomerase (EC 5.3.1.9), encoded by HMPREF9690_RS22985 or HMPREF9690_RS25530.
- beta-D-glucose 6-phosphate <=> D-Fructose 6-phosphate in the cytosol. beta-D-Glucose 6-phosphate ketol-isomerase (EC 5.3.1.9), encoded by HMPREF9690_RS25530 or HMPREF9690_RS22985.
- ATP + D-Fructose 6-phosphate => ADP + D-Fructose 1,6-bisphosphate + H+ in the cytosol. Phosphofructokinase (EC 2.7.1.11), encoded by 883121.3.2766_23.peg or 883121.3.4997_22.peg or 883121.3.5029_22.peg.
- D-Fructose 1,6-bisphosphate <=> Dihydroxyacetone phosphate + Glyceraldehyde 3-phosphate in the cytosol. Fructose-Bisphosphate Aldolase (EC 4.1.2.13), encoded by 883121.3.3279_4.peg or 883121.3.4119_5.peg or 883121.3.927_5.peg.
- Dihydroxyacetone phosphate <=> Glyceraldehyde 3-phosphate in the cytosol. Triose-Phosphate Isomerase (EC 5.3.1.1), encoded by 883121.3.1791_45.peg or 883121.3.4817_45.peg.
- Glyceraldehyde 3-phosphate + NAD+ + phosphate <=> 3-Phospho-D-glyceroyl phosphate + H+ + NADH in the cytosol. Glyceraldehyde-3-Phosphate Dehydrogenase (EC 1.2.1.12, 1.2.1.59), encoded by 883121.3.1869_11.peg or 883121.3.2062_11.peg or 883121.3.2866_11.peg.
- 3-Phospho-D-glyceroyl phosphate + H2O => 3-Phospho-D-glycerate + H+ + phosphate in the cytosol. Acylphosphatase (EC 3.6.1.7), encoded by HMPREF9690_RS18060.
- 3-Phospho-D-glycerate + ATP <=> 3-Phospho-D-glyceroyl phosphate + ADP in the cytosol. Phosphoglycerate Kinase (EC 2.7.2.3), encoded by 883121.3.4120_30.peg.
- D-Glycerate 2-phosphate <=> 3-Phospho-D-glycerate in the cytosol. Phosphoglycerate Mutase (EC 5.4.2.1, 5.4.2.11, 5.4.2.12), encoded by 883121.3.1356_33.peg or 883121.3.4776_34.peg or 883121.3.562_33.peg.
- D-Fructose 1,6-bisphosphate + H2O => D-Fructose 6-phosphate + phosphate in the cytosol. Fructose-Bisphosphatase (EC 3.1.3.11), encoded by 883121.3.348_8.peg or 883121.3.4813_10.peg.
- D-Glucose 6-phosphate <=> D-Fructose 6-phosphate in the cytosol. Glucose-6-Phosphate Isomerase (EC 5.3.1.9), encoded by 883121.3.56_27.peg or 883121.3.592_27.peg.
- D-Glucose 1-phosphate <=> D-Glucose 6-phosphate in the cytosol. Phosphoglucomutase (EC 5.4.2.2, 5.4.2.5, 5.4.2.8), encoded by HMPREF9690_RS19460.
- H2O + Salicin 6-phosphate => 2-(Hydroxymethyl)phenol + beta-D-glucose 6-phosphate in the cytosol. Salicin 6 phosphate glucohydrolase (EC 3.2.1.86), encoded by HMPREF9690_RS07260 or (HMPREF9690_RS24050 or HMPREF9690_RS08550 or HMPREF9690_RS13695 or HMPREF9690_RS18860 or HMPREF9690_RS20425 or HMPREF9690_RS09915 or HMPREF9690_RS06155).
- Arbutin 6-phosphate + H2O => D-Glucose 6-phosphate + Hydroquinone in the cytosol. Arbutin 6-phosphate glucohydrolase (EC 3.2.1.86), encoded by HMPREF9690_RS08550 or HMPREF9690_RS13695 or HMPREF9690_RS24050 or HMPREF9690_RS06155 or HMPREF9690_RS09915 or HMPREF9690_RS20425 or HMPREF9690_RS18860.
- Arbutin 6-phosphate + H2O => beta-D-glucose 6-phosphate + Hydroquinone in the cytosol. Arbutin 6-phosphate glucohydrolase (EC 3.2.1.86), encoded by HMPREF9690_RS07260 or (HMPREF9690_RS13695 or HMPREF9690_RS08550 or HMPREF9690_RS24050 or HMPREF9690_RS20425 or HMPREF9690_RS18860 or HMPREF9690_RS09915 or HMPREF9690_RS06155).
- Ethanol + NAD+ <=> Acetaldehyde + H+ + NADH in the cytosol. alcohol dehydrogenase (ethanol) (EC 1.1.1.1, 1.1.1.71), encoded by HMPREF9690_RS02575 or HMPREF9690_RS23820 or HMPREF9690_RS15690 or HMPREF9690_RS12530 or HMPREF9690_RS03380 or HMPREF9690_RS15240.
- Acetaldehyde + H2O + NAD+ => Acetate + 2 H+ + NADH in the cytosol. Aldehyde Dehydrogenase (Acetaldehyde, NAD) (EC 1.2.1.3, 1.2.1.5), encoded by HMPREF9690_RS07565 or HMPREF9690_RS10595 or HMPREF9690_RS05600 or HMPREF9690_RS09290 or HMPREF9690_RS20275 or HMPREF9690_RS06015.
- Acetate + ATP + CoA => Acetyl-CoA + AMP + Diphosphate in the cytosol. Acetyl Coenzyme A Synthetase (EC 6.2.1.1), encoded by HMPREF9690_RS25265.
- S-Acetyldihydrolipoamide + CoA <=> Acetyl-CoA + dihydrolipoamide in the cytosol. pyruvate dehydrogenase (dihydrolipoamide) reversible (EC 2.3.1.12), encoded by HMPREF9690_RS22545.
- Acetaldehyde + Thiamine diphosphate <=> Hydroxy ethyl Thiamin diphosphate in the cytosol. Thiamin diphosphate carboxylase, encoded by HMPREF9690_RS08885.
- 6-Phospho-beta-D-glucosyl-(1,4)-D-glucose + H2O => D-Glucose 6-phosphate + D-glucose in the cytosol. 6-phospho-beta-glucosidase (EC 3.2.1.86), encoded by HMPREF9690_RS06155 or HMPREF9690_RS09915 or HMPREF9690_RS18860 or HMPREF9690_RS20425 or HMPREF9690_RS08550 or HMPREF9690_RS13695 or HMPREF9690_RS24050.
- beta D-glucose <=> D-glucose in the cytosol. aldose 1-epimerase (glucose), reversible (EC 5.1.3.3), encoded by HMPREF9690_RS19230.
- ATP + D-glucose => ADP + D-Glucose 6-phosphate + H+ in the cytosol. Hexokinase (D-Glucose:ATP) (EC 2.7.1.1, 2.7.1.2), encoded by HMPREF9690_RS01790 or HMPREF9690_RS08895.
- D-Glycerate 2-phosphate <=> H2O + Phosphoenolpyruvate in the cytosol. Enolase (EC 4.2.1.11), encoded by 883121.3.3924_3.peg.
- ADP + H+ + Phosphoenolpyruvate => ATP + Pyruvate in the cytosol. Pyruvate Kinase (EC 2.7.1.40), encoded by 883121.3.2725_36.peg or 883121.3.2989_36.peg.
- L-lactate + NAD+ <=> H+ + NADH + Pyruvate in the cytosol. L-Lactate Dehydrogenase (EC 1.1.1.27), encoded by HMPREF9690_RS02900 or HMPREF9690_RS14630.
- ATP + H2O + Pyruvate => AMP + 2 H+ + Phosphoenolpyruvate + phosphate in the cytosol. phosphoenolpyruvate synthase (EC 2.7.9.2), encoded by HMPREF9690_RS12715.
- ATP + D-Fructose 1-phosphate => ADP + D-Fructose 1,6-bisphosphate + H+ in the cytosol. fructose-1-phosphate kinase (EC 2.7.1.56), encoded by unknown gene and HMPREF9690_RS09800.
- D-Glucose 1-phosphate + H2O => D-glucose + phosphate in the cytosol. Glucose-1-phosphatase, irreversible, encoded by HMPREF9690_RS17595.
- ATP + D-Glucose 1-phosphate + H+ => ADP alpha-D-glucoside(2-) + Diphosphate in the cytosol. glucose-1-phosphate adenylyltransferase (EC 2.7.7.27), encoded by unknown gene and HMPREF9690_RS03830.
- ATP + beta D-glucose => ADP + beta-D-glucose 6-phosphate + H+ in the cytosol. ATPD-glucose 6-phosphotransferase (EC 2.7.1.1), encoded by HMPREF9690_RS08895 or HMPREF9690_RS01790.
- ATP + D-Tagatose 6-phosphate => ADP + H+ + D-Tagatose 1,6-biphosphate in the cytosol. Phosphofructokinase (EC 2.7.1.11), encoded by (unknown gene and HMPREF9690_RS09800) or (HMPREF9690_RS01665 or HMPREF9690_RS01820).
- D-Glyceraldehyde + H2O + NAD+ <=> D-glycerate + 2 H+ + NADH in the cytosol. D-Glyceraldehyde:NAD+ Oxidoreductase Ec:1.2.1.3, encoded by HMPREF9690_RS10595 or HMPREF9690_RS05600 or HMPREF9690_RS07565 or HMPREF9690_RS06015 or HMPREF9690_RS20275 or HMPREF9690_RS09290.

Genes: HMPREF9690_RS08550, HMPREF9690_RS24050, HMPREF9690_RS13695, HMPREF9690_RS18860, HMPREF9690_RS20425, HMPREF9690_RS06155, HMPREF9690_RS09915, HMPREF9690_RS07260, HMPREF9690_RS25265, HMPREF9690_RS18060, HMPREF9690_RS02575, HMPREF9690_RS23820, HMPREF9690_RS15690, HMPREF9690_RS12530, HMPREF9690_RS03380, HMPREF9690_RS15240, HMPREF9690_RS07565, HMPREF9690_RS10595, HMPREF9690_RS05600, HMPREF9690_RS09290, HMPREF9690_RS20275, HMPREF9690_RS06015, 883121.3.3924_3.peg, 883121.3.3279_4.peg, 883121.3.4119_5.peg, 883121.3.927_5.peg, 883121.3.348_8.peg, 883121.3.4813_10.peg, HMPREF9690_RS09800, HMPREF9690_RS17595, HMPREF9690_RS22985, HMPREF9690_RS25530, HMPREF9690_RS19230, 883121.3.1869_11.peg, 883121.3.2062_11.peg, 883121.3.2866_11.peg, HMPREF9690_RS03830, HMPREF9690_RS01790, HMPREF9690_RS08895, HMPREF9690_RS02900, HMPREF9690_RS14630, HMPREF9690_RS22545, 883121.3.2766_23.peg, 883121.3.4997_22.peg, 883121.3.5029_22.peg, HMPREF9690_RS01665, HMPREF9690_RS01820, 883121.3.56_27.peg, 883121.3.592_27.peg, 883121.3.4120_30.peg, 883121.3.1356_33.peg, 883121.3.4776_34.peg, 883121.3.562_33.peg, HMPREF9690_RS19460, HMPREF9690_RS12715, 883121.3.2725_36.peg, 883121.3.2989_36.peg, HMPREF9690_RS08885, 883121.3.1791_45.peg, 883121.3.4817_45.peg

Subsystem: Glycolysis/gluconeogenesis